MapMan bin: Chromatin organisation > nucleosome remodeling > CHD chromatin remodeling activities > CHD1-type chromatin remodeling factor (CHR5)
Species: Triticum turgidum
Database: MapMan bin assignment (PLAZA 5.0)
Identifier: 12.4.7.1
Parent bin: Chromatin organisation > nucleosome remodeling > CHD chromatin remodeling activities

Genes assigned to this bin (2):
- TRITD2Av1G036210
- TRITD2Bv1G046530
